Chondroitin sulfate biosynthesis in Synchytrium endobioticum

Class: Glycan metabolism. Proteins placed by automatic annotation (unreviewed entries).

Member: protein xylosyltransferase (EC 2.4.2.26). Genes: SeMB42_g03618 (A0A507D586), SeMB42_g03050 (A0A507DAD4)
  L-seryl-[protein] + UDP-alpha-D-xylose = 3-O-(beta-D-xylosyl)-L-seryl-[protein] + UDP + H(+) [RHEA:50192]
